Lipopolysaccharide biosynthesis in Niastella yeongjuensis

Class: Bacterial outer membrane biogenesis. Proteins placed by automatic annotation (unreviewed entries).

Member: 3-deoxy-8-phosphooctulonate synthase (EC 2.5.1.55). Genes: A4H97_13475 (A0A1V9EAU8)
  D-arabinose 5-phosphate + phosphoenolpyruvate + H2O = 3-deoxy-alpha-D-manno-2-octulosonate-8-phosphate + phosphate [RHEA:14053]
